L-alanine degradation via transaminase pathway in Vigna radiata var. radiata

Class: Amino-acid degradation. Proteins placed by automatic annotation (unreviewed entries).

Sub-pathway: pyruvate from L-alanine
Step 1 of 1: alanine--glyoxylate transaminase (EC 2.6.1.44); glycine transaminase (EC 2.6.1.4). Genes: LOC106777621 (A0A1S3VRE4)
  glyoxylate + L-alanine = glycine + pyruvate [RHEA:24248]
  glycine + 2-oxoglutarate = glyoxylate + L-glutamate [RHEA:14089]

Not placed at a step:
Other members. Genes: LOC106778197 (A0A1S3VTB0)
